LPS lipid A biosynthesis in Corallococcus interemptor

Class: Bacterial outer membrane biogenesis. Proteins placed by automatic annotation (unreviewed entries).

Member: UDP-N-acetylglucosamine diphosphorylase (EC 2.7.7.23); glucosamine-1-phosphate N-acetyltransferase (EC 2.3.1.157). Genes: glmU (D7X96_26950, A0A3A8QCA1)
  N-acetyl-alpha-D-glucosamine 1-phosphate + UTP + H(+) = UDP-N-acetyl-alpha-D-glucosamine + diphosphate [RHEA:13509]
  alpha-D-glucosamine 1-phosphate + acetyl-CoA = N-acetyl-alpha-D-glucosamine 1-phosphate + CoA + H(+) [RHEA:13725]
Member: UDP-3-O-(3-hydroxymyristoyl)glucosamine N-acyltransferase (EC 2.3.1.191). Genes: lpxD (D7X96_24715, A0A3A8Q9S9)
  a UDP-3-O-[(3R)-3-hydroxyacyl]-alpha-D-glucosamine + a (3R)-hydroxyacyl-[ACP] = a UDP-2-N,3-O-bis[(3R)-3-hydroxyacyl]-alpha-D-glucosamine + holo-[ACP] + H(+) [RHEA:53836]
Member: lipid-A-disaccharide synthase (EC 2.4.1.182). Genes: lpxB (D7X96_24675, A0A3A8QJ83)
  a lipid X + a UDP-2-N,3-O-bis[(3R)-3-hydroxyacyl]-alpha-D-glucosamine = a lipid A disaccharide + UDP + H(+) [RHEA:67828]
